# RNA processing > RNA 5'-end capping > CBP80-CBP20 mRNA Cap-Binding complex (CBC)

Organism: Panicum hallii
Source: MapMan bin assignment (PLAZA 5.0)

RNA processing > RNA 5'-end capping > CBP80-CBP20 mRNA Cap-Binding complex (CBC) > component CBP80 (1):
Pahal.9G468400

RNA processing > RNA 5'-end capping > CBP80-CBP20 mRNA Cap-Binding complex (CBC) > component CBP20 (1):
Pahal.1G304700

Identifier: 16.1.3
Parent bin: RNA processing > RNA 5'-end capping
Child terms with annotated genes: RNA processing > RNA 5'-end capping > CBP80-CBP20 mRNA Cap-Binding complex (CBC) > component CBP80 (1); RNA processing > RNA 5'-end capping > CBP80-CBP20 mRNA Cap-Binding complex (CBC) > component CBP20 (1)
